Pathway: Purine metabolism - Thermosphaera aggregans
KEGG pathway tag00230
Organism: Thermosphaera aggregans (Prokaryotes > Archaea > Thermoproteota > Thermosphaera)
Derived from the reference map by orthology, which does not show that the pathway is active here.
Class: Metabolism > Nucleotide metabolism

[Reactions]
- AMP <=> ADP. ATP + AMP <=> 2 ADP (R00127, EC 2.7.4.3). Catalysed by adenylate kinase: Tagg_0707; adenylate kinase: Tagg_0008.
- Xanthosine 5'-phosphate => GMP. ATP + Xanthosine 5'-phosphate + Ammonia <=> AMP + Diphosphate + GMP (R01230, EC 6.3.5.2). Catalysed by GMP synthase (glutamine-hydrolysing): Tagg_0780.
- Xanthosine 5'-phosphate => GMP. ATP + Xanthosine 5'-phosphate + L-Glutamine + H2O <=> AMP + Diphosphate + GMP + L-Glutamate (R01231, EC 6.3.5.2). Catalysed by GMP synthase (glutamine-hydrolysing): Tagg_0780.
- D-Ribose 5-phosphate => 5-Phospho-alpha-D-ribose 1-diphosphate. ATP + D-Ribose 5-phosphate <=> AMP + 5-Phospho-alpha-D-ribose 1-diphosphate (R01049, EC 2.7.6.1). Catalysed by ribose-phosphate pyrophosphokinase: Tagg_0139.
- Adenine => Hypoxanthine. Adenine + H2O <=> Hypoxanthine + Ammonia (R01244, EC 3.5.4.2). Catalysed by adenine deaminase: Tagg_0272.
- dAMP <=> dADP. ATP + dAMP <=> ADP + dADP (R01547, EC 2.7.4.3). Catalysed by adenylate kinase: Tagg_0707; adenylate kinase: Tagg_0008.
- AMP => Adenine. AMP + Orthophosphate <=> Adenine + D-Ribose 1,5-bisphosphate (R10836, EC 2.4.2.57). Catalysed by AMP phosphorylase: Tagg_0379.
- Carbamoyl phosphate => HCO3- + Ammonia. ATP + Ammonia + HCO3- <=> ADP + Carbamoyl phosphate + H2O (R00150, EC 2.7.2.2). Catalysed by carbamate kinase: Tagg_0307.
- ADP => P1,P4-Bis(5'-adenosyl)tetraphosphate. ADP + ATP <=> Orthophosphate + P1,P4-Bis(5'-adenosyl)tetraphosphate (R00126, EC 2.7.7.53). Catalysed by ATP adenylyltransferase: Tagg_0765.
- ATP => ADP. ATP + H2O <=> ADP + Orthophosphate (R00086, EC 3.6.1.15). Catalysed by nucleoside-triphosphatase: Tagg_0153.
- ATP => 3',5'-Cyclic AMP. ATP <=> 3',5'-Cyclic AMP + Diphosphate (R00089, EC 4.6.1.1). Catalysed by adenylate cyclase, class 2: Tagg_0097.
- ATP => dATP. ATP + Formate <=> dATP + CO2 + H2O (R11634, EC 1.1.98.6). Catalysed by ribonucleoside-triphosphate reductase (formate): Tagg_0925.
- dGTP => dGMP. dGTP + H2O <=> dGMP + Diphosphate (R01855, EC 3.6.1.-). Catalysed by XTP/dITP diphosphohydrolase: Tagg_1368.
- GTP => 3',5'-Cyclic GMP. GTP <=> 3',5'-Cyclic GMP + Diphosphate (R00434, EC 4.6.1.1). Catalysed by adenylate cyclase, class 2: Tagg_0097.
- GTP => dGTP. GTP + Formate <=> dGTP + CO2 + H2O (R11633, EC 1.1.98.6). Catalysed by ribonucleoside-triphosphate reductase (formate): Tagg_0925.
- ITP => IDP. ITP + H2O <=> IDP + Orthophosphate (R00719, EC 3.6.1.73). Catalysed by inosine/xanthosine triphosphatase: Tagg_0325.
- ITP => IMP. ITP + H2O <=> IMP + Diphosphate (R00720, EC 3.6.1.66). Catalysed by XTP/dITP diphosphohydrolase: Tagg_1368.
- ADP-ribose => D-Ribose 5-phosphate. ADP-ribose + H2O <=> AMP + D-Ribose 5-phosphate (R01054, EC 3.6.1.13, 3.6.1.-). Catalysed by ADP-ribose diphosphatase: Tagg_0090.
- alpha-D-Ribose 1-phosphate <=> D-Ribose 5-phosphate (R01057, EC 5.4.2.2, 5.4.2.7). Catalysed by phosphomannomutase / phosphoglucomutase: Tagg_0185, Tagg_0458; phosphopentomutase: Tagg_0382.
- XTP => Xanthosine 5'-phosphate. XTP + H2O <=> Xanthosine 5'-phosphate + Diphosphate (R02720, EC 3.6.1.66). Catalysed by XTP/dITP diphosphohydrolase: Tagg_1368.
- dITP => 2'-Deoxyinosine 5'-phosphate. dITP + H2O <=> 2'-Deoxyinosine 5'-phosphate + Diphosphate (R03531, EC 3.6.1.66). Catalysed by XTP/dITP diphosphohydrolase: Tagg_1368.
- Adenylyl sulfate => P1,P4-Bis(5'-adenosyl)tetraphosphate. Adenylyl sulfate + ATP <=> Sulfate + P1,P4-Bis(5'-adenosyl)tetraphosphate (R01618, EC 2.7.7.53). Catalysed by ATP adenylyltransferase: Tagg_0765.

[Modules complete in this genome]
- PRPP biosynthesis, ribose-5P => PRPP (M00005)
- Pentose bisphosphate pathway (nucleoside degradation), archaea, nucleoside/NMP => 3-PGA/glycerone phosphate (M00968)
